L-histidine degradation into L-glutamate in Sinorhizobium sojae CCBAU 05684

Class: Amino-acid degradation. Proteins placed by automatic annotation (unreviewed entries).

Sub-pathway: N-formimidoyl-L-glutamate from L-histidine
Step 1 of 3: histidine ammonia-lyase (EC 4.3.1.3). Genes: hutH (SJ05684_b52050, A0A249PKB7)
  L-histidine = trans-urocanate + NH4(+) [RHEA:21232]
Step 2 of 3: urocanate hydratase (EC 4.2.1.49). Genes: hutU (SJ05684_b52070, A0A249PLK2)
  4-imidazolone-5-propanoate = trans-urocanate + H2O [RHEA:13101]
Step 3 of 3: imidazolonepropionase (EC 3.5.2.7). Genes: hutI (SJ05684_b52040, A0A249PK59)
  4-imidazolone-5-propanoate + H2O = N-formimidoyl-L-glutamate [RHEA:23660]
